AGORA2 Bacteroides rodentium JCM 16496: genome-scale metabolic model of Bacteroides rodentium JCM 16496 (version 2.01)
AGORA2 reconstructs the metabolism of human-associated microbes: drafts from KBase/ModelSEED refined with the DEMETER pipeline (Heinken et al. 2023, PMID 36658342).

The model has 1079 reactions, 1053 metabolites and 856 genes. Metabolites by compartment: cytosol 895, extracellular space 79, periplasm 79.

Subsystems (reactions, genes):
- Transport, periplasmatic: 160, 0
- Glycerophospholipid metabolism: 125, 24
- Fatty acid synthesis: 92, 11
- Exchange/demand reaction: 88, 127
- Nucleotide interconversion: 47, 30
- Cell wall biosynthesis: 30, 28
- Lipopolysaccharide biosynthesis: 30, 17
- Folate metabolism: 24, 24
- Glycolysis/gluconeogenesis: 22, 40
- Vitamin B12 metabolism: 22, 13
- Valine, leucine, and isoleucine metabolism: 20, 17
- Pentose phosphate pathway: 19, 30
- Peptide metabolism: 18, 5
- Glycine, serine, alanine, and threonine metabolism: 16, 25
- Arginine and proline metabolism: 15, 20
- NAD metabolism: 15, 18
- Methionine and cysteine metabolism: 14, 23
- Starch and sucrose metabolism: 14, 45
- Ubiquinone and other terpenoid-quinone biosynthesis: 14, 1
- Fructose and mannose metabolism: 14, 34
- Vitamin B6 metabolism: 13, 10
- Citric acid cycle: 13, 20
- Histidine metabolism: 13, 18
- Terpenoid backbone biosynthesis: 13, 14
- Pentose and glucuronate interconversions: 12, 16
- Aminosugar metabolism: 12, 35
- Purine synthesis: 12, 19
- Pyrimidine synthesis: 12, 24
- Pyruvate metabolism: 11, 15
- Vitamin B2 metabolism: 11, 14
- Reactions with no subsystem: 11, 4
- Phenylalanine metabolism: 11, 11
- Pyrimidine catabolism: 11, 10
- CoA synthesis: 10, 9
- Tryptophan metabolism: 9, 11
- Purine catabolism: 8, 10
- Thiamine metabolism: 8, 9
- Alanine and aspartate metabolism: 8, 17
- Glutamate metabolism: 7, 17
- Propanoate metabolism: 6, 14
- Plant polysaccharide degradation: 6, 12
- Lysine metabolism: 5, 7
- Galactose metabolism: 5, 43
- Glyoxylate and dicarboxylate metabolism: 5, 3
- Inositol phosphate metabolism: 5, 6
- Nucleotide salvage pathway: 4, 5
- Cholesterol metabolism: 4, 4
- Unassigned: 4, 8
- Fatty acid oxidation: 3, 3
- Urea cycle: 3, 2
- Biotin metabolism: 3, 6
- Tyrosine metabolism: 3, 8
- Glutathione metabolism: 2, 5
- Butanoate metabolism: 2, 2
- Nucleotide sugar metabolism: 2, 8
- Sulfur metabolism: 2, 3
- ROS detoxification: 2, 3
- Aminobenzoate degradation: 1, 4
- Beta-alanine metabolism: 1, 1
- Benzoate degradation: 1, 1
- tRNA Charging: 1, 1
- Tetrahydrobiopterin metabolism: 1, 1
- Miscellaneous: 1, 0
- Drug metabolism: 1, 0
- Squalene and cholesterol synthesis: 1, 2
- Others: 1, 3